Prephenate biosynthesis in Carpinus fangiana

Class: Metabolic intermediate biosynthesis. Proteins placed by automatic annotation (unreviewed entries).

Sub-pathway: prephenate from chorismate
Step 1 of 1: chorismate mutase (EC 5.4.99.5). Genes: FH972_007613 (A0A5N6QX04), FH972_008914 (A0A5N6R067), FH972_013061 (A0A5N6R808), FH972_009499 (A0A660KSD2)
  chorismate = prephenate [RHEA:13897]
